Organism: Lotus japonicus
Source: MapMan bin assignment (PLAZA 5.0)

Genes assigned to this bin (1):
- Lj3g0003002

MapMan bin: Protein biosynthesis > organelle machinery > mitochondrial ribosome > large ribosomal subunit proteome > component mtRPL1
Identifier: 17.7.1.1.1
Parent bin: Protein biosynthesis > organelle machinery > mitochondrial ribosome > large ribosomal subunit proteome
